Pentose phosphate pathway in Actinotignum schaalii CCUG 27420
Subsystem of EMBL GEMs Actinotignum schaalii CCUG 27420, a genome-scale metabolic model of Actinotignum schaalii CCUG 27420. It holds 10 reactions and 9 genes.
The model file names no subsystems; reactions are grouped by the subsystem or pathway that their identifiers have in BiGG, VMH, KEGG or MetaCyc, so a group may be only a fragment of its pathway.

1. 2-dehydro-3-deoxy-phosphogluconate aldolase, EC 4.1.2.55
   2-Dehydro-3-deoxy-D-gluconate 6-phosphate → Glyceraldehyde 3-phosphate + Pyruvate  (cytosol)
   Genes: FB03_RS02100

2. Transaldolase, EC 2.2.1.2
   Glyceraldehyde 3-phosphate + Sedoheptulose 7-phosphate ⇌ D-Erythrose 4-phosphate + D-Fructose 6-phosphate  (cytosol)
   Genes: tal

3. Sedoheptulose 1,7-bisphosphate D-glyceraldehyde-3-phosphate-lyase, EC 4.1.2.13
   Sedoheptulose 1,7-bisphosphate ⇌ Dihydroxyacetone phosphate + D-Erythrose 4-phosphate  (cytosol)

4. Transketolase, EC 2.2.1.1
   D-Erythrose 4-phosphate + D-Xylulose 5-phosphate ⇌ D-Fructose 6-phosphate + Glyceraldehyde 3-phosphate  (cytosol)
   Genes: tkt

5. Transketolase, EC 2.2.1.1
   Alpha-D-Ribose 5-phosphate + D-Xylulose 5-phosphate ⇌ Glyceraldehyde 3-phosphate + Sedoheptulose 7-phosphate  (cytosol)
   Genes: tkt

6. Phosphofructokinase (s7p), EC 2.7.1.11
   ATP + Sedoheptulose 7-phosphate → ADP + H+ + Sedoheptulose 1,7-bisphosphate  (cytosol)
   Genes: FB03_RS06630 or FB03_RS03355

7. Glucose 6-phosphate dehydrogenase, EC 1.1.1.49
   D-Glucose 6-phosphate + NADP+ ⇌ 6-phospho-D-glucono-1,5-lactone + H+ + NADPH  (cytosol)
   Genes: zwf

8. Phosphogluconate dehydrogenase, EC 1.1.1.44
   6-Phospho-D-gluconate + NADP+ → CO2 + NADPH + D-Ribulose 5-phosphate  (cytosol)
   Genes: gndA

9. Ribulose 5-phosphate 3-epimerase, EC 5.1.3.1
   D-Ribulose 5-phosphate ⇌ D-Xylulose 5-phosphate  (cytosol)
   Genes: rpe

10. Ribose-5-phosphate isomerase, EC 5.3.1.6
   Alpha-D-Ribose 5-phosphate ⇌ D-Ribulose 5-phosphate  (cytosol)
   Genes: FB03_RS00270